MapMan bin: Protein modification > lipidation > N-terminal myristoylation > N-myristoyltransferase
Species: Lotus japonicus
Database: MapMan bin assignment (MapMan store resource 543)
Identifier: 18.3.1.1
Parent bin: Protein modification > lipidation > N-terminal myristoylation

Genes assigned to this bin (2):
- lotjagi3g1v0420700
- lotjagi6g1v0229700
